Organism: Sequoiadendron giganteum
Source: MapMan bin assignment (PLAZA 5.0)

Genes assigned to this bin (11):
SEGI_22587, SEGI_40424, SEGI_12533, SEGI_33586, SEGI_22627, SEGI_07212, SEGI_33311, SEGI_06007, SEGI_12324, SEGI_17907, SEGI_33968

MapMan bin: Protein homeostasis > proteolysis > cysteine-type peptidase activities > C1-class protease (Papain)
Identifier: 19.4.1.1
Parent bin: Protein homeostasis > proteolysis > cysteine-type peptidase activities
